Ubiquinone biosynthesis in Alcanivorax hongdengensis A-11-3

Class: Cofactor biosynthesis. Proteins placed by automatic annotation (unreviewed entries).

Member: chorismate lyase (EC 4.1.3.40). Genes: ubiC (A11A3_13715, L0W8X9)
  chorismate = 4-hydroxybenzoate + pyruvate [RHEA:16505]
Member: 4-hydroxybenzoate polyprenyltransferase (EC 2.5.1.39). Genes: ubiA (A11A3_13710, L0W9K6)
  all-trans-octaprenyl diphosphate + 4-hydroxybenzoate = 4-hydroxy-3-(all-trans-octaprenyl)benzoate + diphosphate [RHEA:27782]
Member: 2-methoxy-6-polyprenyl-1,4-benzoquinol methylase (EC 2.1.1.201); demethylmenaquinone methyltransferase (EC 2.1.1.163). Genes: ubiE (A11A3_01475, L0WGX4)
  a 2-methoxy-6-(all-trans-polyprenyl)benzene-1,4-diol + S-adenosyl-L-methionine = a 5-methoxy-2-methyl-3-(all-trans-polyprenyl)benzene-1,4-diol + S-adenosyl-L-homocysteine + H(+) [RHEA:28286]
  a 2-demethylmenaquinol + S-adenosyl-L-methionine = a menaquinol + S-adenosyl-L-homocysteine + H(+) [RHEA:42640]
Member: 4-hydroxy-3-polyprenylbenzoate decarboxylase (EC 4.1.1.98). Genes: ubiD (A11A3_00805, L0WH03)
  a 4-hydroxy-3-(all-trans-polyprenyl)benzoate + H(+) = a 2-(all-trans-polyprenyl)phenol + CO2 [RHEA:41680]
Member: 3-demethylubiquinol 3-O-methyltransferase (EC 2.1.1.64); 2-polyprenyl-6-hydroxyphenol methylase (EC 2.1.1.222). Genes: ubiG (A11A3_13565, L0W967)
  a 3-demethylubiquinol + S-adenosyl-L-methionine = a ubiquinol + S-adenosyl-L-homocysteine + H(+) [RHEA:44380]
  a 3-(all-trans-polyprenyl)benzene-1,2-diol + S-adenosyl-L-methionine = a 2-methoxy-6-(all-trans-polyprenyl)phenol + S-adenosyl-L-homocysteine + H(+) [RHEA:31411]
Member: 3-demethoxyubiquinol 3-hydroxylase (EC 1.14.99.60). Genes: coq7 (A11A3_14285, L0WC78)
  a 5-methoxy-2-methyl-3-(all-trans-polyprenyl)benzene-1,4-diol + AH2 + O2 = a 3-demethylubiquinol + A + H2O [RHEA:50908]
Other members. Genes: ubiK (A11A3_16702, L0W7Z2), A11A3_15272 (L0W831), A11A3_15277 (L0WBL0), ubiJ (A11A3_01480, L0WHC4)
